RNA processing > mRNA silencing
Populus trichocarpa, MapMan bin assignment (PLAZA 5.0)

Identifier: 16.9
Parent bin: RNA processing
Child terms with annotated genes: RNA processing > mRNA silencing > transacting siRNA pathway (9); RNA processing > mRNA silencing > miRNA pathway (27); RNA processing > mRNA silencing > miRNA/siRNA methyltransferase (HEN1) (2)

RNA processing > mRNA silencing > transacting siRNA pathway (9):
LOC112325693 LOC18097134 LOC18105083 LOC18108247 LOC7460119 LOC7462987 LOC7468633 LOC7479544 LOC7489689

RNA processing > mRNA silencing > miRNA pathway (27):
LOC112323570, LOC18095934, LOC18096402, LOC18096714, LOC18097822, LOC18098063, LOC18105212, LOC18105620, LOC7454033, LOC7454424, LOC7460090, LOC7467230, LOC7467512, LOC7468848, LOC7473907, LOC7474035, LOC7477961, LOC7479265, LOC7483093, LOC7484389, LOC7489721, LOC7490009, LOC7490080, LOC7490376, LOC7493568,
LOC7494023, LOC7498053

RNA processing > mRNA silencing > miRNA/siRNA methyltransferase (HEN1) (2):
LOC7471687 LOC18103519
